Menaquinone biosynthesis in Cryobacterium fucosi

Class: Quinol/quinone metabolism. Proteins placed by automatic annotation (unreviewed entries).

Sub-pathway: menaquinol from 1,4-dihydroxy-2-naphthoate
Step 1 of 2: 1,4-dihydroxy-2-naphthoate polyprenyltransferase (EC 2.5.1.74). Genes: menA (E3T48_11975, A0A4R9B4A4)
  an all-trans-polyprenyl diphosphate + 1,4-dihydroxy-2-naphthoate + H(+) = a 2-demethylmenaquinol + CO2 + diphosphate [RHEA:26478]
Step 2 of 2: demethylmenaquinone methyltransferase (EC 2.1.1.163). Genes: ubiE (E3T48_11605, A0A4R9B4D2)
  a 2-demethylmenaquinol + S-adenosyl-L-methionine = a menaquinol + S-adenosyl-L-homocysteine + H(+) [RHEA:42640]

Not placed at a step:
Member: o-succinylbenzoate synthase (EC 4.2.1.113). Genes: menC (E3T48_12010, A0A4R9B5J0)
  (1R,6R)-6-hydroxy-2-succinyl-cyclohexa-2,4-diene-1-carboxylate = 2-succinylbenzoate + H2O [RHEA:10196]
Member: 1,4-dihydroxy-2-naphthoyl-CoA synthase (EC 4.1.3.36). Genes: menB (E3T48_11985, A0A4R9B5X7)
  2-succinylbenzoyl-CoA + H(+) = 1,4-dihydroxy-2-naphthoyl-CoA + H2O [RHEA:26562]
Other members. Genes: menC (E3T48_15120, A0A4R9B021)
